Molybdopterin biosynthesis in Pelomicrobium methylotrophicum

Class: Cofactor biosynthesis. Proteins placed by automatic annotation (unreviewed entries).

Member: molybdopterin synthase (EC 2.8.1.12). Genes: moaE (FR698_13535, A0A5C7EHD2)
  2 [molybdopterin-synthase sulfur-carrier protein]-C-terminal-Gly-aminoethanethioate + cyclic pyranopterin phosphate + H2O = molybdopterin + 2 [molybdopterin-synthase sulfur-carrier protein]-C-terminal Gly-Gly + 2 H(+) [RHEA:26333]
Member: molybdopterin adenylyltransferase (EC 2.7.7.75). Genes: FR698_07150 (A0A5C7EUS0)
  molybdopterin + ATP + H(+) = adenylyl-molybdopterin + diphosphate [RHEA:31331]
Member: molybdopterin molybdotransferase (EC 2.10.1.1). Genes: FR698_06385 (A0A5C7EWB0)
  adenylyl-molybdopterin + molybdate = Mo-molybdopterin + AMP + H(+) [RHEA:35047]
Member: GTP 3',8-cyclase (EC 4.1.99.22). Genes: moaA (FR698_06325, A0A5C7EUN2)
  GTP + AH2 + S-adenosyl-L-methionine = (8S)-3',8-cyclo-7,8-dihydroguanosine 5'-triphosphate + 5'-deoxyadenosine + L-methionine + A + H(+) [RHEA:49576]
Member: cyclic pyranopterin monophosphate synthase (EC 4.6.1.17). Genes: moaC (FR698_07705, A0A5C7EYH4)
  (8S)-3',8-cyclo-7,8-dihydroguanosine 5'-triphosphate = cyclic pyranopterin phosphate + diphosphate [RHEA:49580]
